Organism: Microlunatus phosphovorus NM-1. Proteins placed by automatic annotation (unreviewed entries).

Member: beta-ketoacyl-[acyl-carrier-protein] synthase I (EC 2.3.1.41); beta-ketoacyl-[acyl-carrier-protein] synthase II (EC 2.3.1.179). Genes: fabF (MLP_33250, F5XM82)
  a fatty acyl-[ACP] + malonyl-[ACP] + H(+) = a 3-oxoacyl-[ACP] + holo-[ACP] + CO2 [RHEA:22836]
  (9Z)-hexadecenoyl-[ACP] + malonyl-[ACP] + H(+) = 3-oxo-(11Z)-octadecenoyl-[ACP] + holo-[ACP] + CO2 [RHEA:55040]
Other members. Genes: acpP (MLP_33240, F5XM81)

Pathway: fatty acid biosynthesis (lipid metabolism) in Microlunatus phosphovorus NM-1.
